chitin degradation II (Vibrio)

Organism: Citrullus lanatus subsp. vulgaris cv. Charleston Gray
Source: WatermelonCyc enzyme list, placed on PMN pathways by enzyme name (computationally predicted pathway/genome database)

Steps:
1. chitin + H2O => 2 chitodextrin (EC 3.2.1.14; 3.2.1.14-RXN)
   enzyme: endochitinase, encoded by CLCG06G006700, CLCG11G003580, CLCG11G003590, CLCG11G003600, CLCG06G012140, CLCG06G012150, CLCG06G012160, CLCG04G000480, CLCG02G000560, CLCG00G003850, CLCG00G003860, CLCG00G004270, CLCG00G004280, CLCG00G004410, CLCG00G006390, CLCG08G011310, CLCG01G020770, CLCG01G000630, CLCG01G020780, CLCG01G020790, CLCG01G020800, CLCG01G000710, CLCG01G022510, CLCG01G022520, CLCG02G020680, CLCG05G001150, CLCG05G001170, CLCG05G004470, CLCG03G001790, CLCG05G008580, CLCG01G007190, CLCG03G006570, CLCG10G000380
2. a chitodextrin [out] => a chitodextrin [in] (TRANS-RXN-323)
   no enzyme is linked to this step in the database
3. a chitodextrin + n H2O => n N,N'-diacetylchitobiose + N,N',N''-triacetylchitotriose (EC 3.2.1.202; RXN-12623)
   no enzyme is linked to this step in the database
4. N,N',N''-triacetylchitotriose + H2O => N,N'-diacetylchitobiose + N-acetyl-D-glucosamine (EC 3.2.1.52; RXN-12626)
   no enzyme is linked to this step in the database
5. N,N'-diacetylchitobiose + H2O => 2 N-acetyl-D-glucosamine (EC 3.2.1.52; RXN-12625)
   no enzyme is linked to this step in the database
   follows step 3

Genes (33): CLCG06G006700, CLCG11G003580, CLCG11G003590, CLCG11G003600, CLCG06G012140, CLCG06G012150, CLCG06G012160, CLCG04G000480, CLCG02G000560, CLCG00G003850, CLCG00G003860, CLCG00G004270, CLCG00G004280, CLCG00G004410, CLCG00G006390, CLCG08G011310, CLCG01G020770, CLCG01G000630, CLCG01G020780, CLCG01G020790, CLCG01G020800, CLCG01G000710, CLCG01G022510, CLCG01G022520, CLCG02G020680, CLCG05G001150, CLCG05G001170, CLCG05G004470, CLCG03G001790, CLCG05G008580, CLCG01G007190, CLCG03G006570, CLCG10G000380

Identifier: PWY-6902
Pathway class: Chitin Degradation; Glycan Pathways
Evidence in the reference record: computational

Summary (from the reference record of this pathway):
General Background Chitin is the second most abundant biologically produced polymer (cellulose is the most abundant). Chitin is found in the cell walls of fungi, yeast and green algae, as well as the exoskeletons of crustaceans (including planktonic types) and insects. In the marine environment chitin is an abundant polysaccharide that is a source of carbon and nitrogen for marine organisms. Its degradation by several genera of marine chitinolytic bacteria is part of the cycling of nutrients in ocean water. In addition to ocean water, chitinase genes have been identified in bacteria from freshwater and saline lakes, estuaries, and soil. Within bacteria, the ability to degrade chitin appears to be limited to the Proteobacteria, Bacteroidetes, Actinobacteria and Firmicutes (in [PMID 17933912] and reviewed in [PMID 21607543]). Some bacterial species have been shown to contain multiple chitinase genes to efficiently utilize different forms of chitin and some of its by-products [PMID 16535505]. Chitin degradation is also important in the terrestrial environment where it is degraded by chitinolytic enzymes in plants, fungi, insects and mammals, as well as other bacteria. The pathway shown here is the beginning of the chitin catabolic pathway as studied in the family Vibrionaceae (the later part of the pathway is described in chitin derivatives degradation. However, since the enzymes EC 3.2.1.14, chitinase and EC 3.2.1.52, β-N-acetylhexosaminidase are also found in many other organisms, this segment of the pathway is potentially present in a wide taxonomic range. About This Pathway The chitin catabolic pathway has been studied in species of the genus Vibrio [PMID 1761533, 11850417, 17933912, 19553519]. The proposed pathway shown here for Vibrio cholerae and Vibrio furnissii involves a core set of genes that appear to be conserved in members of the family Vibrionaceae. The predicted gene functions are based on a combination of biochemical evidence in Vibrio species, microarray expression data, experimental evidence, and bioinformatic predictions [PMID 17933912]. Overall, chitin utilization is a highly complex process that has been divided into several stages (sensing, attachment, extracellular degradation, uptake and catabolism) and involves many genes [PMID 14699052, 14983042]. The overall pathway spans the extracellular space, periplasm, and cytosol. This pathway shows reactions that can occur in the extracellular space and periplasm, as proposed and summarized in [PMID 17933912]. The cytosolic reactions are shown in pathway chitin derivatives degradation as indicated by the pathway link. Several extracellular chitinases break down the chitin polymer into chitodextrins greater than two residues in length (N-acetyl-D-glucosamine oligosaccharides, GlcNAcn) [PMID 9791107, 14983042, 16535505]. These oligosaccharides are transported into the periplasm via a specific outer membrane known as chitoporin [PMID 10913115]. Any GlcNAc monomers (N-acetyl-D-glucosamine) or GlcNAc dimers (N,N'-diacetylchitobiose) are believed to enter via nonspecific outer membrane porins (not shown) [PMID 17933912]. In the periplasm, chitodextrinases [PMID 8969204] and β-N-acetylglucosaminidases [PMID 8969205] degrade the GlcNAc oligosaccharides to monomers and dimers. The dimer (N,N'-diacetylchitobiose) is transported across the inner membrane into the cytosol by an ABC-type transporter (as shown in pathway chitin derivatives degradation) [PMID 14699052, 8969203, 17933912]. The monomer (N-acetyl-D-glucosamine) can be transported across the inner membrane into the cytosol with concomitant phosphorylation to N-acetyl-D-glucosamine 6-phosphate by a PTSGlcNAc transporter (as shown in pathway chitin derivatives degradation) [PMID 8969209, 14699052, 17933912]. The Vibrio furnissii GlcNAc/Glc PTS permease has been partially characterized [PMID 8969209]. Although not shown in this pathway, it has been suggested that because some forms of natural chitin can contain deacetylated residues (see chitin deacetylase and [PMID 16878976]) partially deacetylated chitooligosaccharides might also be found in the periplasm ([PMID 17933912]). For example, the disaccharide GlcNAc-GlcN (N-acetyl-β-D-glucosaminyl-(1→4)-D-glucosamine) was proposed to be catabolized in the periplasm by a deacetylase (VC1280) [PMID 17933912]. However, the VC1280 enzyme (see chitin oligosaccharide deacetylase) was shown by [PMID 17884842] to be secreted into the extracellular medium. It was specific for the penultimate GlcNAc moiety at the nonreducing end of chitooligosaccharides, but its action on substrate GlcNAc-GlcN was not experimentally tested. If the proposed product (GlcN)2 (chitobiose) is present in the periplasm, it could undergo PTS transport into the cytosol with concomitant phosphorylation [PMID 14983042, 17933912] as shown in pathway chitin derivatives degradation. Some other Vibrio species such as Vibrio parahaemolyticus and Vibrio alginolyticus, contain a gene that encodes an extracellular chitin disaccharide deacetylase, EC 3.5.1.105 (see chitin oligosaccharide deacetylase and chitin disaccharide deacetylase for these organisms, respectively). These enzymes hydrolyze the acetamide bond at the reducing end residue of N,N'-diacetylchitobiose (the major hydrolysis product of extracellular chitinase) to produce extracellular GlcNAc-GlcN (N-acetyl-β-D-glucosaminyl-(1→4)-D-glucosamine). This latter compound has been shown in Vibrio parahaemolyticus to be a specific inducer of chitinolytic enzyme synthesis and also a chemotactic attractant in these organisms [PMID 19553519, 21575022]. Carnivorous Plants A few plants have specialized their physiology to consume and digest insects as a source of nutrients [PMID 20009546]. Several species of carnivorous plants are known, including Nepenthes, popularly known as the pitcher plant. These plants produce pitchers, specialized morphological adaptations geared to trap, retain and digest insects [PMID 21135573]. The pitchers contain a highly acidic fluid rich in digestive enzymes. Studies have shown that when a prey is trapped the pH in the pitcher fluid drops due to the activity of proton pumps [PMID 11525511]. Several enzymes have been reported in the pitcher fluid, including β-D-xylosidase, β-1,3-glucanase and chitinases. The chitinases are essential for the degradation of the hard chitin exteriors of the insect prey [PMID 18183948].
